UDP-alpha-D-glucuronate biosynthesis in Solihabitans fulvus

Class: Nucleotide-sugar biosynthesis. Proteins placed by automatic annotation (unreviewed entries).

Sub-pathway: UDP-alpha-D-glucuronate from UDP-alpha-D-glucose
Step 1 of 1: UDP-glucose 6-dehydrogenase (EC 1.1.1.22). Genes: F0L68_18370 (A0A5B2XDX0), F0L68_09460 (A0A5B2XIQ2)
  UDP-alpha-D-glucose + 2 NAD(+) + H2O = UDP-alpha-D-glucuronate + 2 NADH + 3 H(+) [RHEA:23596]
